A KEGG organism pathway
Organism: Paramisgurnus dabryanus (large-scale loach) (Eukaryotes > Animals > Fishes > Cypriniformes)
Projected from a reference pathway through KEGG orthologs, so not all of it need apply to this organism.

Interactions and regulation (reference wiring, genes placed by orthology):
sec13 group (sec13, sec31a, sec31b, 135757586 [SEC31]) binds sec23a group (sec23a, sec23b, sec24c, sec24b, sec24a, sec24d, 135732530 [SEC24]) and sar1aa/sar1b/sar1ab.
preb activates sar1aa/sar1b/sar1ab.
ero1a/ero1b activates p4hb group (p4hb, pdia4, pdia6, txndc5, 135782467 [PDIA1]).
bcap31 binds the complex of ssr1/ssr2/ssr4 + sec61a1a group (sec61a1a, sec61a1b, sec61b, sec61g).
svip inhibits ubxn4 group (ubxn4, ubxn1, ubxn2a, ubxn6, ubxn8, nsfl1c) and nploc4.
svip binds vcp/135752468 [VCP].
ubxn4 group binds vcp/135752468 [VCP].
nploc4 binds vcp/135752468 [VCP] and ufd1l.
eif2ak3 activates eif2s1b/eif2s1a by phosphorylation.
eif2ak3 activates nfe2l2a.
eif2s1b/eif2s1a activates atf4a/atf4b.
atf4a/atf4b activates ddit3.
ddit3 inhibits bcl2a/bcl2b.
nfe2l2a activates ddit3.
wfs1b/wfs1a/135749412 [WFS1] inhibits atf6/atf6b.
atf6/atf6b activates ddit3.
ern2/ern1/135732056 [ERN1] activates traf2a/traf2b/135732833 [TRAF2] and xbp1.
traf2a/traf2b/135732833 [TRAF2] activates map3k5/135788946 [MAP3K5].
map3k5/135788946 [MAP3K5] activates map2k7/135746835 [MAP2K7].
map2k7/135746835 [MAP2K7] activates mapk10 group (mapk10, mapk8b, mapk9, mapk8a).
xbp1 activates ddit3.
bcl2a/bcl2b inhibits baxa/135743761 [BAX].
baxa/135743761 [BAX] activates capn1b group (capn1b, capn1, capn1a, capn2l, capn2a, 135776419 [CAPN1], 135778191 [CAPN1], 135741005 [CAPN2], 135741006 [CAPN2], 135741008 [CAPN2], 135741009 [CAPN2], 135741010 [CAPN2]).

Genes:
ost4 (135758805): dolichyl-diphosphooligosaccharide---protein glycosyltransferase subunit 4 [K00730]
mogs (135746777): (RefSeq) mannosyl-oligosaccharide glucosidase [K01228; EC 3.2.1.106]
man1a1 (135738286): mannosyl-oligosaccharide alpha-1,2-mannosidase [K01230; EC 3.2.1.113]
man1a2 (135782445): mannosyl-oligosaccharide alpha-1,2-mannosidase [K01230; EC 3.2.1.113]
135789243: mannosyl-oligosaccharide alpha-1,2-mannosidase [K01230; EC 3.2.1.113]
capn1b (135740999): calpain-1 [K01367; EC 3.4.22.52]
135776419: calpain-1 [K01367; EC 3.4.22.52]
135778191: calpain-1 [K01367; EC 3.4.22.52]
capn1 (135783631): calpain-1 [K01367; EC 3.4.22.52]
capn1a (135786614): calpain-1 [K01367; EC 3.4.22.52]
135743761: apoptosis regulator BAX [K02159]
baxa (135751487): apoptosis regulator BAX [K02159]
bcl2a (135740265): (RefSeq) apoptosis regulator Bcl-2a [K02161]
bcl2b (135749674): (RefSeq) apoptosis regulator Bcl-2 [K02161]
skp1 (135776733): S-phase kinase-associated protein 1 [K03094]
traf2a (135732314): TNF receptor-associated factor 2 [K03173; EC 2.3.2.27]
135732833: TNF receptor-associated factor 2 [K03173; EC 2.3.2.27]
traf2b (135774463): TNF receptor-associated factor 2 [K03173; EC 2.3.2.27]
eif2s1b (135738462): translation initiation factor 2 subunit 1 [K03237]
eif2s1a (135778062): translation initiation factor 2 subunit 1 [K03237]
hspa1b (135729384): (RefSeq) heat shock 70 kDa protein-like [K03283]
hspa8 (135740831): (RefSeq) heat shock cognate 71 kDa protein [K03283]
135758645: heat shock 70 kDa protein-like [K03283]
135759037: heat shock 70 kDa protein [K03283]
135759059: heat shock 70 kDa protein [K03283]
135770003: heat shock 70 kDa protein-like [K03283]
135770008: heat shock 70 kDa protein-like [K03283]
135770020: heat shock 70 kDa protein-like [K03283]
hsc70 (135770801): (RefSeq) heat shock cognate 71 kDa protein [K03283]
135770870: heat shock 70 kDa protein-like [K03283]
hspa8b (135771204): (RefSeq) heat shock protein family A (Hsp70) member 8b [K03283]
cul1b (135740066): cullin 1 [K03347]
cul1a (135767092): cullin 1 [K03347]
capn2l (135741004): calpain 2, (m/II) large subunit, like [K03853; EC 3.4.22.53]
135741005: calpain-2 catalytic subunit-like isoform X1 [K03853; EC 3.4.22.53]
135741006: calpain-2 catalytic subunit-like [K03853; EC 3.4.22.53]
135741008: calpain-2 catalytic subunit-like [K03853; EC 3.4.22.53]
135741009: calpain-2 catalytic subunit-like isoform X1 [K03853; EC 3.4.22.53]
135741010: calpain-2 catalytic subunit-like isoform X1 [K03853; EC 3.4.22.53]
capn2a (135786616): calpain 2, (m/II) large subunit a [K03853; EC 3.4.22.53]
rbx1 (135733791): E3 ubiquitin-protein ligase RBX1 [K03868; EC 2.3.2.32]
hsp90aa1.2 (135738400): (RefSeq) heat shock protein 90, alpha (cytosolic), class A member 1, tandem duplicate 2 [K04079]
135738401: heat shock protein HSP 90-alpha 1 [K04079]
hsp90ab1 (135738461): (RefSeq) heat shock protein HSP 90-beta isoform X1 [K04079]
atf4a (135720783): cyclic AMP-dependent transcription factor ATF-4 [K04374]
atf4b (135768574): cyclic AMP-dependent transcription factor ATF-4 [K04374]
map3k5 (135750169): mitogen-activated protein kinase kinase kinase 5 [K04426; EC 2.7.11.25]
135788946: mitogen-activated protein kinase kinase kinase 5 [K04426; EC 2.7.11.25]
135746835: mitogen-activated protein kinase kinase 7 [K04431; EC 2.7.12.2]
map2k7 (135785865): mitogen-activated protein kinase kinase 7 [K04431; EC 2.7.12.2]
mapk10 (135721604): mitogen-activated protein kinase 8/9/10 (c-Jun N-terminal kinase) [K04440; EC 2.7.11.24]
mapk8b (135734616): mitogen-activated protein kinase 8/9/10 (c-Jun N-terminal kinase) [K04440; EC 2.7.11.24]
mapk9 (135776672): mitogen-activated protein kinase 8/9/10 (c-Jun N-terminal kinase) [K04440; EC 2.7.11.24]
mapk8a (135786924): mitogen-activated protein kinase 8/9/10 (c-Jun N-terminal kinase) [K04440; EC 2.7.11.24]
ddit3 (135757768): DNA damage-inducible transcript 3 [K04452]
ubqln4 (135789178): ubiquilin [K04523]
ube2j2 (135775231): ubiquitin-conjugating enzyme E2 J2 [K04554; EC 2.3.2.23]
ube2g2 (135741539): ubiquitin-conjugating enzyme E2 G2 [K04555; EC 2.3.2.23]
prkn (135733199): parkin [K04556; EC 2.3.2.31]
ssr4 (135775663): translocon-associated protein subunit delta [K04571]
ganabb (135759077): mannosyl-oligosaccharide alpha-1,3-glucosidase [K05546; EC 3.2.1.207]
ganaba (135774368): mannosyl-oligosaccharide alpha-1,3-glucosidase [K05546; EC 3.2.1.207]
nfe2l2a (135782722): nuclear factor erythroid 2-related factor 2 [K05638]
ube2d2l (135719443): ubiquitin-conjugating enzyme E2 D [K06689; EC 2.3.2.23]
ube2d1b (135720569): ubiquitin-conjugating enzyme E2 D [K06689; EC 2.3.2.23]
ube2d4 (135729779): ubiquitin-conjugating enzyme E2 D [K06689; EC 2.3.2.23]
ube2d2 (135762249): ubiquitin-conjugating enzyme E2 D [K06689; EC 2.3.2.23]
ube2d3 (135787202): ubiquitin-conjugating enzyme E2 D [K06689; EC 2.3.2.23]
ube2d1a (135787438): ubiquitin-conjugating enzyme E2 D [K06689; EC 2.3.2.23]
stt3a (135743441): dolichyl-diphosphooligosaccharide---protein glycosyltransferase [K07151; EC 2.4.99.18]
stt3b (135789004): dolichyl-diphosphooligosaccharide---protein glycosyltransferase [K07151; EC 2.4.99.18]
sec61g (135740071): protein transport protein SEC61 subunit gamma and related proteins [K07342]
mbtps2 (135740215): S2P endopeptidase [K07765; EC 3.4.24.85]
sar1aa (135757670): GTP-binding protein SAR1 [K07953; EC 3.6.5.-]
sar1b (135776758): GTP-binding protein SAR1 [K07953; EC 3.6.5.-]
sar1ab (135786949): GTP-binding protein SAR1 [K07953; EC 3.6.5.-]
canx (135749503): calnexin [K08054]
pdia3 (135781467): (RefSeq) protein disulfide-isomerase A3 [K08056; EC 5.3.4.1]
pdia8 (135783319): (RefSeq) protein disulfide isomerase family A, member 8 [K08056; EC 5.3.4.1]
pdia7 (135788828): (RefSeq) protein disulfide isomerase family A, member 7 [K08056; EC 5.3.4.1]
calr3a (135723064): calreticulin [K08057]
calr (135730511): calreticulin [K08057]
calr3b (135744043): calreticulin [K08057]
mbtps1 (135773544): membrane-bound transcription factor site-1 protease [K08653; EC 3.4.21.112]
135732056: serine/threonine-protein kinase/endoribonuclease IRE1-like isoform X1 [K08852; EC 2.7.11.1, 3.1.26.-]
ern2 (135735737): serine/threonine-protein kinase/endoribonuclease IRE1 [K08852; EC 2.7.11.1, 3.1.26.-]
ern1 (135745373): serine/threonine-protein kinase/endoribonuclease IRE1 [K08852; EC 2.7.11.1, 3.1.26.-]
eif2ak3 (135787248): eukaryotic translation initiation factor 2-alpha kinase 3 [K08860; EC 2.7.11.1]
xbp1 (135732624): X box-binding protein 1 [K09027]
atf6b (135785910): cyclic AMP-dependent transcription factor ATF-6 beta [K09049]
atf6 (135738105): cyclic AMP-dependent transcription factor ATF-6 alpha [K09054]
sec61b (135743233): protein transport protein SEC61 subunit beta [K09481]
hsph1 (135770925): heat shock protein 110kDa [K09485]
hspa4l (135778128): heat shock protein 110kDa [K09485]
hyou1 (135740788): hypoxia up-regulated 1 [K09486]
135746979: heat shock protein 90kDa beta [K09487]
hsp90b1 (135760112): endoplasmin [K09487]
hspa5 (135732767): (RefSeq) endoplasmic reticulum chaperone BiP [K09490; EC 5.6.1.10]
dnaja2b (135773815): DnaJ homolog subfamily A member 2 [K09503]
dnaja2a (135778777): DnaJ homolog subfamily A member 2 [K09503]
dnajb1b (135752476): DnaJ homolog subfamily B member 1 [K09507]
dnajb1a (135788374): DnaJ homolog subfamily B member 1 [K09507]
dnajb2 (135782531): DnaJ homolog subfamily B member 2 [K09508]
dnajb11 (135733345): DnaJ homolog subfamily B member 11 [K09517]
dnajb12b (135757992): DnaJ homolog subfamily B member 12 [K09518]
dnajb12a (135786954): DnaJ homolog subfamily B member 12 [K09518]
dnajc1 (135766786): DnaJ homolog subfamily C member 1 [K09521]
dnajc3b (135730711): DnaJ homolog subfamily C member 3 [K09523]
dnajc3a (135733272): DnaJ homolog subfamily C member 3 [K09523]
dnajc5aa (135729347): DnaJ homolog subfamily C member 5 [K09525]
dnajc5gb (135735977): DnaJ homolog subfamily C member 5 [K09525]
dnajc5ga (135738245): DnaJ homolog subfamily C member 5 [K09525]
dnajc5b (135740195): DnaJ homolog subfamily C member 5 [K09525]
dnajc5ab (135775694): DnaJ homolog subfamily C member 5 [K09525]
dnajc10 (135733530): DnaJ homolog subfamily C member 10 [K09530; EC 1.8.4.-]
sec63 (135738715): translocation protein SEC63 [K09540]
cryaba (135770468): (RefSeq) crystallin, alpha B, a [K09542]
cryabb (135774217): (RefSeq) crystallin, alpha B, b [K09542]
bag1 (135766947): BCL2-associated athanogene 1 [K09555]
bag2 (135731554): BCL2-associated athanogene 2 [K09556]
stub1 (135740471): STIP1 homology and U-box containing protein 1 [K09561; EC 2.3.2.27]
hspbp1 (135734148): hsp70-interacting protein [K09562]
p4hb (135731054): (RefSeq) protein disulfide-isomerase [K09580; EC 5.3.4.1]
135782467: protein disulfide-isomerase-like [K09580; EC 5.3.4.1]
pdia4 (135740065): protein disulfide-isomerase A4 [K09582; EC 5.3.4.1]
pdia6 (135738740): protein disulfide-isomerase A6 [K09584; EC 5.3.4.1]
lman1 (135721613): lectin, mannose-binding 1 [K10080]
lman2 (135748317): lectin, mannose-binding 2 [K10082]
edem1 (135770128): ER degradation enhancer, mannosidase alpha-like 1 [K10084]
edem2 (135772820): ER degradation enhancer, mannosidase alpha-like 2 [K10085]
135721683: ER degradation enhancer, mannosidase alpha-like 3 [K10086]
edem3 (135729245): ER degradation enhancer, mannosidase alpha-like 3 [K10086]
os9 (135757855): protein OS-9 [K10088]
ube2g1b (135721740): ubiquitin-conjugating enzyme E2 G1 [K10575; EC 2.3.2.23]
ube2g1a (135753384): ubiquitin-conjugating enzyme E2 G1 [K10575; EC 2.3.2.23]
ube2j1 (135750061): ubiquitin-conjugating enzyme E2 J1 [K10578; EC 2.3.2.23]
ube4b (135775406): ubiquitin conjugation factor E4 B [K10597; EC 2.3.2.27]
syvn1 (135753712): E3 ubiquitin-protein ligase synoviolin [K10601; EC 2.3.2.27]
amfra (135788017): E3 ubiquitin-protein ligase AMFR [K10636; EC 2.3.2.36]
marchf6 (135766940): E3 ubiquitin-protein ligase MARCH6 [K10661; EC 2.3.2.27]
rnf185 (135732845): E3 ubiquitin-protein ligase RNF5/185 [K10666; EC 2.3.2.27]
rnf5 (135774337): E3 ubiquitin-protein ligase RNF5/185 [K10666; EC 2.3.2.27]
rad23b (135721395): UV excision repair protein RAD23 [K10839]
rad23ab (135723048): UV excision repair protein RAD23 [K10839]
rad23aa (135785764): UV excision repair protein RAD23 [K10839]
ero1a (135727072): ERO1-like protein alpha [K10950; EC 1.8.4.-]
sec61a1a (135757976): protein transport protein SEC61 subunit alpha [K10956]
sec61a1b (135770137): protein transport protein SEC61 subunit alpha [K10956]
ero1b (135740749): ERO1-like protein beta [K10976; EC 1.8.4.-]
derl1 (135727661): Derlin-1 [K11519]
uggt2 (135733271): UDP-glucose:glycoprotein glucosyltransferase [K11718; EC 2.4.1.-]
uggt1 (135748747): UDP-glucose:glycoprotein glucosyltransferase [K11718; EC 2.4.1.-]
atxn3 (135777809): ataxin-3 [K11863; EC 3.4.22.-]
sec62 (135767411): translocation protein SEC62 [K12275]
rpn1 (135719167): dolichyl-diphosphooligosaccharide---protein glycosyltransferase subunit 1 (ribophorin I) [K12666]
rpn2 (135747337): dolichyl-diphosphooligosaccharide---protein glycosyltransferase subunit 2 (ribophorin II) [K12667]
dad1 (135767063): dolichyl-diphosphooligosaccharide---protein glycosyltransferase subunit DAD1/OST2 [K12668]
ddost (135775541): dolichyl-diphosphooligosaccharide---protein glycosyltransferase subunit DDOST/WBP1 [K12670]
ssr1 (135740537): translocon-associated protein subunit alpha [K13249]
ssr2 (135778036): translocon-associated protein subunit beta [K13250]
vcp (135748628): (RefSeq) transitional endoplasmic reticulum ATPase [K13525]
135752468: transitional endoplasmic reticulum ATPase [K13525]
yod1 (135740712): ubiquitin thioesterase OTU1 [K13719; EC 3.1.2.-]
txndc5 (135777756): thioredoxin domain-containing protein 5 [K13984; EC 5.3.4.1]
derl2 (135774270): Derlin-2/3 [K13989]
ckap4 (135752518): cytoskeleton-associated protein 4 [K13999]
rrbp1b (135740991): ribosome-binding protein 1 [K14000]
rrbp1a (135786840): ribosome-binding protein 1 [K14000]
sil1 (135758187): nucleotide exchange factor SIL1 [K14001]
preb (135728251): prolactin regulatory element-binding protein [K14003]
sec13 (135741144): protein transport protein SEC13 [K14004]
sec31a (135718291): protein transport protein SEC31 [K14005]
135757586: protein transport protein Sec31A-like isoform X1 [K14005]
sec31b (135758051): protein transport protein SEC31 [K14005]
sec23a (135735114): protein transport protein SEC23 [K14006]
sec23b (135783161): protein transport protein SEC23 [K14006]
135732530: protein transport protein SEC24 [K14007]
sec24c (135744670): protein transport protein SEC24 [K14007]
sec24b (135760584): protein transport protein SEC24 [K14007]
sec24a (135776756): protein transport protein SEC24 [K14007]
sec24d (135778540): protein transport protein SEC24 [K14007]
erlec1 (135786808): endoplasmic reticulum lectin 1 [K14008]
bcap31 (135730271): B-cell receptor-associated protein 31 [K14009]
tram1 (135785490): translocating chain-associated membrane protein 1 [K14010]
ubxn6 (135729414): UBX domain-containing protein 6 [K14011]
nsfl1c (135775658): UBX domain-containing protein 1 [K14012]
svip (135780892): small VCP/p97-interacting protein [K14014]
nploc4 (135744392): nuclear protein localization protein 4 [K14015]
ufd1l (135730355): ubiquitin fusion degradation protein 1 [K14016]
plaa (135778622): phospholipase A-2-activating protein [K14018]
wfs1b (135731277): wolfamin [K14020]
wfs1a (135736141): wolfamin [K14020]
135749412: wolframin-like [K14020]
selenos (135731423): selenoprotein S [K14025]
sel1l (135738827): SEL1 protein [K14026]
herpud1 (135773630): homocysteine-responsive endoplasmic reticulum-resident ubiquitin-like domain member 1 protein [K14027]
tusc3 (135735865): dolichyl-diphosphooligosaccharide---protein glycosyltransferase subunit MAGT1/TUSC3 [K19478]
magt1 (135749448): dolichyl-diphosphooligosaccharide---protein glycosyltransferase subunit MAGT1/TUSC3 [K19478]
man1b1a (135721692): endoplasmic reticulum Man9GlcNAc2 1,2-alpha-mannosidase [K23741; EC 3.2.1.209]
man1b1b (135732301): endoplasmic reticulum Man9GlcNAc2 1,2-alpha-mannosidase [K23741; EC 3.2.1.209]
ubxn4 (135733667): UBX domain-containing protein 1/4 [K24348]
ubxn1 (135759061): UBX domain-containing protein 1/4 [K24348]
ubxn2a (135738333): UBX domain-containing protein 2A [K24349]
ubxn8 (135718226): UBX domain-containing protein 8 [K24351]
ostc (135778573): oligosaccharyltransferase complex subunit OSTC [K26501]
tmem258 (135768249): transmembrane protein 258 [K26502]
krtcap2 (135727732): dolichyl-diphosphooligosaccharide--protein glycosyltransferase subunit KCP2 [K28202]
135743356: keratinocyte-associated protein 2-like [K28202]

This pathway is Protein processing in endoplasmic reticulum - Paramisgurnus dabryanus (large-scale loach).
KEGG pathway pdab04141
Class: Genetic Information Processing > Folding, sorting and degradation
